Organism: Ixodes ricinus. Proteins placed by automatic annotation (unreviewed entries).

Sub-pathway: succinyl-CoA from propanoyl-CoA
Step 1 of 3: propionyl-CoA carboxylase (EC 6.4.1.3). Genes: A0A0K8RLL9, A0A131Y456
  propanoyl-CoA + hydrogencarbonate + ATP = (S)-methylmalonyl-CoA + ADP + phosphate + H(+) [RHEA:23720]

Pathway: propanoyl-CoA degradation (metabolic intermediate metabolism) in Ixodes ricinus.
